# Photosynthesis > calvin cycle > ribulose-1,5-bisphosphat carboxylase/oxygenase (RuBisCo) activity > RuBisCo regulation > carboxy-D-arabinitol-1-phosphatase (CA1PP)

Organism: Durio zibethinus
Source: MapMan bin assignment (PLAZA 5.0)

Genes assigned to this bin (1):
- Duzib168G2119

Identifier: 1.2.1.3.4
Parent bin: Photosynthesis > calvin cycle > ribulose-1,5-bisphosphat carboxylase/oxygenase (RuBisCo) activity > RuBisCo regulation
